# Lipid metabolism > glycerolipid synthesis > phosphatidylethanolamine > phosphatidylserine decarboxylation pathway

Organism: Arabidopsis thaliana
Source: MapMan bin assignment (Mercator4 X4, Ensembl Plants 39)

Lipid metabolism > glycerolipid synthesis > phosphatidylethanolamine > phosphatidylserine decarboxylation pathway > mitochondrial phosphatidylserine decarboxylase (1):
PSD1

Lipid metabolism > glycerolipid synthesis > phosphatidylethanolamine > phosphatidylserine decarboxylation pathway > extramitochondrial phosphatidylserine decarboxylase (1):
PSD2

Identifier: 5.2.2.2
Parent bin: Lipid metabolism > glycerolipid synthesis > phosphatidylethanolamine
Child terms with annotated genes: Lipid metabolism > glycerolipid synthesis > phosphatidylethanolamine > phosphatidylserine decarboxylation pathway > mitochondrial phosphatidylserine decarboxylase (1); Lipid metabolism > glycerolipid synthesis > phosphatidylethanolamine > phosphatidylserine decarboxylation pathway > extramitochondrial phosphatidylserine decarboxylase (1)
